Organism: Canis lupus familiaris
Source: Rat Genome Database Pathway Ontology annotations
Evidence codes: ISO sequence orthology

Genes annotated directly: ISO from SMPDB (59):
KCNK1, TNNI1, KCNJ4, KCNH2, TPM2, SCN5A, CACNB1, KCNIP2, AGTR1, TNNC1, TNNI2, CACNA1G, TNNT1, SNTA1, ATP1B4, ABCC9, KCNJ3, ATP1A4, KCNJ8, SNTB2, KCNA5, ATP1B2, ATP1A3, KCNJ5, KCNJ2,
RYR2, TPM1, PRKACA, ABCC8, KCNJ11, MYLK, HCN4, CACNA1H, TNNC2, SNTB1, KCNE2, PLCB1, ALG10, ATP1B1, CALM1, CACNA2D2, ATP2A2, KCNE1, ATP1B3, CACNA1C, ADRB1, DLG1, KCND3, KCNQ1, TNNT2,
CHRM2, ITPR1, PLN, TNNT3, SLC8A1, FXYD2, ATP1A1, PRKAR1A, TNNI3

Pathway: nifedipine pharmacodynamics pathway
The pathway of nifedipine-target interaction and of the biochemical or physiological responses to drug. The drug is a calcium channel blocker, particularly the L-type channel.  Genetic variations can cause differences in the response of the organism to the drug.
Identifier: PW:0001249
Parent terms: is a nifedipine drug pathway
